Organism: Xenopus tropicalis

Inferred computationally, by protein orthology, from the curated human pathway; names of forms and residue numbers follow that pathway's proteins.

Steps in order:

Step 1: TNF:TNFR1:TRADD:TRAF2:RIPK1 recruits BIRC2/3 (cIAP1/2)
Equation: TNF-α:TNFR1:TRADD:RIPK1:TRAF2 [plasma membrane] + BIRC2 [cytosol] → TNF-α:TNFR1:TRADD:RIP1:TRAF2:BIRC2/3 [plasma membrane]
Activators (+): TRAF1 [cytosol]
Where:
  TNF-α:TNFR1:TRADD:RIPK1:TRAF2 = complex of TNF-α trimer:TNFR1 trimer, Ghost homologue of RIPK1, 3 TRAF2, 3 TRADD
  TNF-α trimer:TNFR1 trimer = any of TNF-α:TNFR1, soluble TNF-α:TNFR1
  TNF-α:TNFR1 = complex of TNF(1-233) trimer, 3 tnfrsf1a
  TNF(1-233) trimer = complex of 3 lta(1-233)
  soluble TNF-α:TNFR1 = complex of 3 tnfrsf1a, TNF-α trimer, soluble form
  TNF-α trimer, soluble form = complex of 3 lta(77-233)
  TNF-α:TNFR1:TRADD:RIP1:TRAF2:BIRC2/3 = complex of TNF-α:TNFR1:TRADD:RIPK1:TRAF2, BIRC2
Evidence (PubMed): 20385093, 16282325
Next: step 2

Step 2: BIRC(cIAP1/2) ubiquitinates RIPK1
Equation: K63polyUb [cytosol] + TNF-α:TNFR1:TRADD:RIP1:TRAF2:BIRC2/3 [plasma membrane] → TNF-α:TNFR1:TRADD:K63polyUb-RIPK1:BIRC2,3,4 [plasma membrane]
Enzyme or catalyst: TNF-α:TNFR1:TRADD:RIP1:TRAF2:BIRC2/3 [plasma membrane], ubiquitin-protein transferase activity (active unit: BIRC2) (EC 6.3.2.19)
Where:
  TNF-α:TNFR1:TRADD:K63polyUb-RIPK1:BIRC2,3,4 = complex of TNF-α trimer:TNFR1 trimer, Ghost homologue of K63polyUb-RIPK1, 3 TRAF2, BIRC2, 3 TRADD
Evidence (PubMed): 31519886, 18621737, 32999468, 20185725, 15258597, 21113135, 18570872, 20385093, 24098568, 16603398, 16282325, 23459942, 31519887

Genes (6): birc2, lta, tnfrsf1a, tradd, traf1, traf2

These steps make up the pathway: TNFR1-induced NF-kappa-B signaling pathway
Reactome R-XTR-5357956; GO: canonical NF-kappaB signal transduction (GO:0007249)

Parent pathway: TNF signaling

Evidence (PubMed): 21144616, 12887920, 24324544, 17121845, 17306544, 10954916, 15258597, 17440097, 15131058, 16987412, 12167698, 16260783, 15357952, 16953224, 16547522, 11463813, 24587316, 19643665, 11813164, 10733571, 9933632, 22711527, 16603398, 11359904